# TGFBR3
Organism: Callithrix jacchus

Ligands in cell-cell communication lists:
FGF2: listed by ConnectomeDB2025; inferred from the human pair; PMID 24216509
INHA: listed by ConnectomeDB2025; inferred from the human pair; PMID 12493742
INHBA: listed by ConnectomeDB2025; inferred from the human pair; PMID 10746731
INHBB: listed by ConnectomeDB2025; inferred from the human pair; PMID 10746731
TGFB1: listed by ConnectomeDB2025; inferred from the human pair; PMID 11382746, 19842711
TGFB2: listed by ConnectomeDB2025; inferred from the human pair; PMID 19842711
TGFB3: listed by ConnectomeDB2025; inferred from the human pair; PMID 19842711